# Solute transport > carrier-mediated transport > APC superfamily > AAAP family > amino acid transporter (LHT)

Organism: Lactuca sativa
Source: MapMan bin assignment (PLAZA 5.0)

Genes assigned to this bin (13):
- Lsat_1_v5_gn_0_8541
- Lsat_1_v5_gn_1_19221
- Lsat_1_v5_gn_2_93720
- Lsat_1_v5_gn_3_29500
- Lsat_1_v5_gn_4_123240
- Lsat_1_v5_gn_4_185601
- Lsat_1_v5_gn_4_18981
- Lsat_1_v5_gn_4_70620
- Lsat_1_v5_gn_4_70660
- Lsat_1_v5_gn_4_70741
- Lsat_1_v5_gn_4_71481
- Lsat_1_v5_gn_4_77821
- Lsat_1_v5_gn_8_27720

Identifier: 24.2.3.4.2
Parent bin: Solute transport > carrier-mediated transport > APC superfamily > AAAP family
